MapMan bin: External stimuli response > pathogen > effector-triggered immunity (ETI) network > RIN4-RPM1 immune signalling > RIN4-protein kinase (RIPK)
Species: Coffea canephora
Database: MapMan bin assignment (PLAZA 5.0)
Identifier: 26.9.2.2.3
Parent bin: External stimuli response > pathogen > effector-triggered immunity (ETI) network > RIN4-RPM1 immune signalling

Genes assigned to this bin (2):
- Cc04_g01240
- Cc06_g12210
